EMBL GEMs Mycoplasma pirum ATCC 25960: Cell Envelope Biosynthesis
Organism: Mycoplasma pirum ATCC 25960
31 reactions and 3 genes.
The model file names no subsystems; reactions are grouped by the subsystem or pathway that their identifiers have in BiGG, VMH, KEGG or MetaCyc, so a group may be only a fragment of its pathway.

reaction | equation | compartment | EC | gene rule | PMID
Acyl-[acyl-carrier-protein] synthetase  (n-C18:1) | Acyl carrier protein + ATP + Octadecenoate (n-C18:1) → AMP + Cis-octadec-11-enoyl-[acyl-carrier protein] (n-C18:1) + Diphosphate | cytosol | - | - | -
Acyl-[acyl-carrier-protein] synthetase  (n-C18:0) | Acyl carrier protein + ATP + Octadecanoate (n-C18:0) → AMP + Octadecanoyl-ACP (n-C18:0ACP) + Diphosphate | cytosol | 6.2.1.20 | - | -
Acyl-[acyl-carrier-protein] synthetase  (n-C12:0) | Acyl carrier protein + ATP + Dodecanoate (n-C12:0) → AMP + Dodecanoyl-ACP (n-C12:0ACP) + Diphosphate | cytosol | 6.2.1. | - | -
Fatty-acid-CoA thioesterase (tetradecanoate) | H2O + Tetradecanoyl-CoA (n-C14:0CoA) → CoA + H+ + Tetradecanoate (n-C14:0) | cytosol | 3.1.2.2 | - | -
Acyl-[acyl-carrier-protein] synthetase (n-C14:0) | Acyl carrier protein + ATP + Tetradecanoate (n-C14:0) → AMP + Myristoyl-ACP (n-C14:0ACP) + Diphosphate | cytosol | 6.2.1.20 | - | -
Fatty-acid-CoA thioesterase (hexadecanoate) | H2O + Palmitoyl-CoA (n-C16:0CoA) → CoA + H+ + Hexadecanoate (n-C16:0) | cytosol | 3.1.2.22 | - | -
Acyl-[acyl-carrier-protein] synthetase  (n-C16:0) | Acyl carrier protein + ATP + Hexadecanoate (n-C16:0) → AMP + Palmitoyl-ACP (n-C16:0ACP) + Diphosphate | cytosol | 6.2.1.20 | - | -
Fatty-acid-CoA ligase (tetradecenoate transport via vectoral Co-A coupling) | ATP [cytosol] + CoA [cytosol] + H+ [periplasm] + Tetradecenoate (n-C14:1) [periplasm] → AMP [cytosol] + H+ [cytosol] + Diphosphate [cytosol] + Tetradecenoyl-CoA (n-C14:1CoA) [cytosol] | several | - | - | -
Fatty-acid-CoA thioesterase (tetradecenoate) | H2O + Tetradecenoyl-CoA (n-C14:1CoA) → CoA + H+ + Tetradecenoate (n-C14:1) | cytosol | - | - | -
Fatty-acid-CoA ligase (hexadecenoate transport via vectoral Co-A coupling) | ATP [cytosol] + CoA [cytosol] + H+ [periplasm] + Hexadecenoate (n-C16:1) [periplasm] → AMP [cytosol] + H+ [cytosol] + Hexadecenoyl-CoA (n-C16:1CoA) [cytosol] + Diphosphate [cytosol] | several | - | - | -
Fatty-acid-CoA thioesterase (hexadecenoate) | H2O + Hexadecenoyl-CoA (n-C16:1CoA) → CoA + H+ + Hexadecenoate (n-C16:1) | cytosol | - | - | -
Acyl-[acyl-carrier-protein] synthetase  (n-C16:1) | Acyl carrier protein + ATP + Hexadecenoate (n-C16:1) → AMP + Cis-hexadec-9-enoyl-[acyl-carrier protein] (n-C16:1) + Diphosphate | cytosol | - | - | -
Fatty-acid-CoA ligase (octadecanoate transport via vectoral Co-A coupling) | ATP [cytosol] + CoA [cytosol] + H+ [periplasm] + Octadecanoate (n-C18:0) [periplasm] → AMP [cytosol] + H+ [cytosol] + Diphosphate [cytosol] + Stearoyl-CoA (n-C18:0CoA) [cytosol] | several | - | - | -
Glucosamine-1-phosphate N-acetyltransferase | Acetyl-CoA + D-Glucosamine 1-phosphate → N-Acetyl-D-glucosamine 1-phosphate + CoA + H+ | cytosol | 2.3.1.157 | WP_081794280.1 | -
UDP-N-acetylglucosamine diphosphorylase | N-Acetyl-D-glucosamine 1-phosphate + H+ + UTP → Diphosphate + UDP-N-acetyl-D-glucosamine | cytosol | 2.7.7.23 | WP_081794280.1 | -
Alpha-D-glucose cytidylyltransferase | CTP + D-Glucose 1-phosphate + H+ ⇌ Diphosphate + CDP-glucose | cytosol | 2.7.7.33 | - | -
CDP glucose 4 6 dehydratase | CDP-glucose → H2O + CDP-4-dehydro-6-deoxy-D-glucose | cytosol | 4.2.1.45 | - | -
CDP 4 dehydro 6 deoxyglucose reductase | H+ + NADH + CDP-4-dehydro-6-deoxy-D-glucose → H2O + NAD+ + CDP-4-dehydro-3-6-dideoxy-D-glucose | cytosol | - | - | -
CDP abequose synthase | H+ + NADH + CDP-4-dehydro-3-6-dideoxy-D-glucose → NAD+ + CDP-abequose | cytosol | - | - | -
Glucose-1-phosphate thymidylyltransferase | DTTP + D-Glucose 1-phosphate + H+ → DTDPglucose + Diphosphate | cytosol | 2.7.7.24 | - | -
DTDPglucose 4,6-dehydratase | DTDPglucose → DTDP-4-dehydro-6-deoxy-D-glucose + H2O | cytosol | 4.2.1.46 | - | -
DTDP-4-dehydrorhamnose 3,5-epimerase | DTDP-4-dehydro-6-deoxy-D-glucose → DTDP-4-dehydro-6-deoxy-L-mannose | cytosol | 5.1.3.13 | - | -
DTDP-4-dehydrorhamnose reductase | DTDP-4-dehydro-6-deoxy-L-mannose + H+ + NADPH → DTDP-L-rhamnose + NADP+ | cytosol | 1.1.1.133 | - | -
UTP-glucose-1-phosphate uridylyltransferase (irreversible) | D-Glucose 1-phosphate + H+ + UTP → Diphosphate + UDPglucose | cytosol | 2.7.7.9 | WP_027123681.1 | -
Glutamine-fructose-6-phosphate transaminase | D-Fructose 6-phosphate + L-Glutamine → D-Glucosamine 6-phosphate + L-Glutamate | cytosol | 2.6.1.16 | WP_027123772.1 | -
Phosphoglucosamine mutase | D-Glucosamine 1-phosphate ⇌ D-Glucosamine 6-phosphate | cytosol | 5.4.2.10 | - | -
Mannose-1-phosphate guanylyltransferase (GDP) | GDP + H+ + D-Mannose 1-phosphate → GDP-D-mannose + Phosphate | cytosol | 2.7.7.22 | - | -
O-antigen Acetyl-Transferase | Acetyl-CoA + Undecaprenyl diphosphate galactose-rhamnose-mannose-abequose → CoA + Undecaprenyl diphosphate galactose-rhamnose-mannose-abequose-acetyl | cytosol | - | - | -
PBP substrate translocator | Undecaprenyl-diphospho-N-acetylmuramoyl-(N-acetylglucosamine)-L-ala-D-glu-meso-2,6-diaminopimeloyl-D-ala-D-ala [cytosol] ⇌ Undecaprenyl-diphospho-N-acetylmuramoyl-(N-acetylglucosamine)-L-ala-D-glu-meso-2,6-diaminopimeloyl-D-ala-D-ala [extracellular space] | several | - | - | -
Undecaprenyl-diphosphatase | H2O + Undecaprenyl diphosphate → H+ + Phosphate + Undecaprenyl phosphate | cytosol | - | - | -
Undecaprenyl phosphate transport (external to cytoplasm) | Undecaprenyl phosphate [extracellular space] → Undecaprenyl phosphate [cytosol] | several | - | - | -